A KEGG organism pathway
Organism: Lysobacter arenosi (Prokaryotes > Bacteria > other Gammaproteobacteria > Lysobacter)
The steps and any description are KEGG's general ones. This genome's genes are matched to them by orthology.
Only part of this genome's gene assignments is listed here.

[Reaction sequence 1]
1. D-Glucose 1-phosphate => dTDP-glucose. dTTP + D-Glucose 1-phosphate <=> Diphosphate + dTDP-glucose (R02328, EC 2.7.7.24). Catalysed by glucose-1-phosphate thymidylyltransferase: rfbA (HIV01_000545).
2. dTDP-glucose => dTDP-4-oxo-6-deoxy-D-glucose. dTDP-glucose <=> dTDP-4-oxo-6-deoxy-D-glucose + H2O (R06513, EC 4.2.1.46). Catalysed by dTDP-glucose 4,6-dehydratase: rfbB (HIV01_000540).
3. dTDP-4-oxo-6-deoxy-D-glucose <=> dTDP-4-dehydro-beta-L-rhamnose (R06514, EC 5.1.3.13). Catalysed by dTDP-4-dehydrorhamnose 3,5-epimerase: rfbC (HIV01_000550).
4. dTDP-4-dehydro-beta-L-rhamnose => dTDP-L-rhamnose. dTDP-L-rhamnose + NADP+ <=> dTDP-4-dehydro-beta-L-rhamnose + NADPH + H+ (R02777, EC 1.1.1.133). Catalysed by dTDP-4-dehydrorhamnose reductase: rfbD (HIV01_000555).

[Further reactions]
* D-Glucose 1-phosphate <=> D-Glucose 6-phosphate (R08639, EC 5.4.2.2). Catalysed by phosphomannomutase / phosphoglucomutase: HIV01_010295, HIV01_014985.
* 1D-myo-Inositol 3-phosphate => myo-Inositol. 1D-myo-Inositol 3-phosphate + H2O <=> myo-Inositol + Orthophosphate (R01187, EC 3.1.3.25). Catalysed by myo-inositol-1(or 4)-monophosphatase: HIV01_001295.
* D-Glucose => D-Glucose 6-phosphate. ATP + D-Glucose <=> ADP + D-Glucose 6-phosphate (R00299, EC 2.7.1.2). Catalysed by glucokinase: glk (HIV01_003730), glk (HIV01_011110), HIV01_014285, HIV01_017190.

The pathway described above: Streptomycin biosynthesis - Lysobacter arenosi
KEGG pathway lare00521
Class: Metabolism > Biosynthesis of other secondary metabolites

[Modules complete in this genome]
* dTDP-L-Rha biosynthesis, Glc-1P => dTDP-L-Rha (M00793)
